# Phenylalanine metabolism - Tropheryma whipplei Twist
KEGG pathway twh00360
Organism: Tropheryma whipplei Twist (Prokaryotes > Bacteria > Actinomycetota > Tropheryma)
Genes are placed on KEGG's reference pathway by orthology. The organism may not use every step.
Class: Metabolism > Amino acid metabolism

## Reactions
  trans-Cinnamate => cis-3-(3-Carboxyethenyl)-3,5-cyclohexadiene-1,2-diol. trans-Cinnamate + Oxygen + NADH + H+ <=> cis-3-(3-Carboxyethenyl)-3,5-cyclohexadiene-1,2-diol + NAD+ (R06783, EC 1.14.12.19). Catalysed by 3-phenylpropionate/trans-cinnamate dioxygenase ferredoxin component: TWT_335.
  Phenylpropanoate => cis-3-(Carboxy-ethyl)-3,5-cyclo-hexadiene-1,2-diol. Phenylpropanoate + Oxygen + NADH + H+ <=> cis-3-(Carboxy-ethyl)-3,5-cyclo-hexadiene-1,2-diol + NAD+ (R06782, EC 1.14.12.19). Catalysed by 3-phenylpropionate/trans-cinnamate dioxygenase ferredoxin component: TWT_335.
